Thiamine diphosphate biosynthesis in Aeromicrobium terrae

Class: Cofactor biosynthesis. Proteins placed by automatic annotation (unreviewed entries).

Sub-pathway: thiamine diphosphate from thiamine phosphate
Step 1 of 1: thiamine-phosphate kinase (EC 2.7.4.16). Genes: thiL (FHP06_00180, A0A5C8NP74)
  thiamine phosphate + ATP = thiamine diphosphate + ADP [RHEA:15913]
